Transport in Sporosarcina koreensis S K12
Subsystem of EMBL GEMs Sporosarcina koreensis S K12, a genome-scale metabolic model of Sporosarcina koreensis S K12. It holds 79 reactions and 92 genes.
The model file names no subsystems; reactions are grouped by the subsystem or pathway that their identifiers have in BiGG, VMH, KEGG or MetaCyc, so a group may be only a fragment of its pathway.

- H+ [extracellular space] + 2-Phosphoglycolate [extracellular space] <-> 2-Phosphoglycolate [cytosol] + H+ [cytosol]. 2 Phosphoglycolate transport inout via proton symport, no gene assigned.
- 3'-AMP [extracellular space] + H+ [extracellular space] <-> H+ [cytosol] + 3'-AMP [cytosol]. 3  AMP transport inout via proton symport, no gene assigned.
- 3'-cmp [extracellular space] + H+ [extracellular space] <-> H+ [cytosol] + 3'-cmp [cytosol]. 3  CMP transport in via proton symport, no gene assigned.
- 3'-GMP [extracellular space] + H+ [extracellular space] <-> H+ [cytosol] + 3'-GMP [cytosol]. Guanosine 3  phsophate transport inout via proton symport, no gene assigned.
- 3'-UMP [extracellular space] + H+ [extracellular space] <-> H+ [cytosol] + 3'-UMP [cytosol]. 3  UMP transport in via proton symport, no gene assigned.
- 5-Methylthio-D-ribose [extracellular space] + H+ [extracellular space] <-> 5-Methylthio-D-ribose [cytosol] + H+ [cytosol]. 5 Methylthio D ribose transport inout via proton symport, no gene assigned.
- L Arabinitol [extracellular space] <-> L Arabinitol [cytosol]. L arabinitol transport via passive diffusion, no gene assigned.
- 4-Aminobenzoate [extracellular space] <-> 4-Aminobenzoate [cytosol]. 4 aminobenzoate extracellular to cytosol, no gene assigned.
- ATP [cytosol] + H2O [cytosol] + L-Alanine [extracellular space] -> ADP [cytosol] + L-Alanine [cytosol] + H+ [cytosol] + Phosphate [cytosol]. L-alanine transport via ABC system, encoded by WP_040285720.1 and WP_040285721.1 and WP_040285722.1 and WP_040285994.1 and WP_040285995.1.
- L-Arabinose [extracellular space] + H+ [extracellular space] <-> L-Arabinose [cytosol] + H+ [cytosol]. L-arabinose transport via proton symport, encoded by WP_040287483.1.
- L-Aspartate [extracellular space] + H+ [extracellular space] <-> L-Aspartate [cytosol] + H+ [cytosol]. L aspartate reversible transport via proton symport, encoded by WP_040287166.1.
- Calcium [cytosol] + H+ [extracellular space] <-> H+ [cytosol] + Calcium [extracellular space]. Calcium transport inout via proton antiporter, encoded by WP_040286506.1.
- ATP [cytosol] + Cadmium [cytosol] + H2O [cytosol] -> ADP [cytosol] + H+ [cytosol] + Phosphate [cytosol] + Cadmium [extracellular space]. Cadmium transport out via ABC system (EC 3.6.3.46), encoded by WP_040285593.1 or WP_040285841.1.
- Cadmium [cytosol] + H+ [extracellular space] + Potassium [extracellular space] -> H+ [cytosol] + Potassium [cytosol] + Cadmium [extracellular space]. Cadminum transport out via antiport, encoded by WP_040287675.1.
- ATP [cytosol] + H2O [cytosol] + Choline [extracellular space] -> ADP [cytosol] + Choline [cytosol] + H+ [cytosol] + Phosphate [cytosol]. Choline transport via ABC system, encoded by WP_040287699.1 and WP_040287700.1.
- ATP [cytosol] + H2O [cytosol] + Choline sulfate [extracellular space] -> ADP [cytosol] + H+ [cytosol] + Phosphate [cytosol] + Choline sulfate [cytosol]. Choline sulfate transport in via ABC system, no gene assigned.
- Citrate [extracellular space] + H+ [extracellular space] + Nickel [extracellular space] -> Citrate [cytosol] + H+ [cytosol] + Nickel [cytosol]. Citrate transport in via Ni complex, no gene assigned.
- ATP [cytosol] + H2O [cytosol] + Co2+ [extracellular space] -> ADP [cytosol] + Co2+ [cytosol] + H+ [cytosol] + Phosphate [cytosol]. Cobalt transport via ABC system, encoded by (WP_040285080.1 and WP_040285081.1) or (WP_040285507.1 and WP_040285508.1 and WP_040285509.1).
- ATP [cytosol] + H2O [cytosol] + L-Carnitine [extracellular space] -> ADP [cytosol] + L-Carnitine [cytosol] + H+ [cytosol] + Phosphate [cytosol]. L-carnitine transport via ABC system, encoded by WP_040287699.1 and WP_040287700.1.
- Cytosine [extracellular space] + H+ [extracellular space] -> Cytosine [cytosol] + H+ [cytosol]. Cytosine transport in via proton symport, encoded by WP_040286547.1.
- ATP [cytosol] + Cu2+ [cytosol] + H2O [cytosol] -> ADP [cytosol] + H+ [cytosol] + Phosphate [cytosol] + Cu2+ [extracellular space]. Copper export via ATPase (EC 3.6.3.4), encoded by WP_040286266.1.
- Cytidine [extracellular space] + H+ [extracellular space] -> Cytidine [cytosol] + H+ [cytosol]. Cytidine transport in via proton symport, encoded by WP_040287398.1.
- D-Alanine [extracellular space] + H+ [extracellular space] <-> D-Alanine [cytosol] + H+ [cytosol]. D-alanine transport via proton symport, encoded by WP_040285843.1 or WP_098060144.1.
- Dodecanoate (n-C12:0) [periplasm] + H+ [periplasm] -> Dodecanoate (n-C12:0) [cytosol] + H+ [cytosol]. Dodecanoate transport via proton symport, no gene assigned.
- ATP [cytosol] + H2O [cytosol] + Cys-Gly [extracellular space] -> ADP [cytosol] + Cys-Gly [cytosol] + H+ [cytosol] + Phosphate [cytosol]. Dipeptide transport via ABC system  cgly, encoded by WP_040285380.1 and WP_040285381.1 and WP_082023232.1 and WP_098060103.1.
- H+ [extracellular space] + D-Serine [extracellular space] <-> H+ [cytosol] + D-Serine [cytosol]. D-serine transport via proton symport, encoded by WP_040285843.1.
- ATP [cytosol] + H2O [cytosol] + Fe2+ [extracellular space] -> ADP [cytosol] + Fe2+ [cytosol] + H+ [cytosol] + Phosphate [cytosol]. Iron (II) transport via ABC system, encoded by WP_040285301.1 or WP_040286371.1 or (WP_040285919.1 and WP_082023272.1 and WP_098060115.1).
- ATP [cytosol] + H2O [cytosol] + 2 Citrate [extracellular space] + Fe3+ [extracellular space] -> ADP [cytosol] + 2 Citrate [cytosol] + Fe3+ [cytosol] + H+ [cytosol] + Phosphate [cytosol]. Iron  III  dicitrate transport via ABC system, encoded by WP_052461623.1 and WP_052461861.1 and WP_098060137.1.
- H+ [extracellular space] + Folate [extracellular space] <-> H+ [cytosol] + Folate [cytosol]. Folate transport via proton simport, no gene assigned.
- Phosphoenolpyruvate [cytosol] + D-Fructose [extracellular space] -> D-Fructose 1-phosphate [cytosol] + Pyruvate [cytosol]. D-fructose transport via PEP:Pyr PTS, encoded by WP_040285019.1 or (WP_040285019.1 and WP_040285404.1 and WP_040285405.1).
- D-Galactose [extracellular space] + H+ [extracellular space] -> D-Galactose [cytosol] + H+ [cytosol]. D galactose transport in via proton symport, encoded by WP_040287483.1.
- Phosphoenolpyruvate [cytosol] + Galactitol [extracellular space] -> Galactitol 1-phosphate [cytosol] + Pyruvate [cytosol]. Galactitol transport via PEP:Pyr PTS, no gene assigned.
- D-Galacturonate [extracellular space] + H+ [extracellular space] <-> D-Galacturonate [cytosol] + H+ [cytosol]. D-galacturonate transport via proton symport, reversible, encoded by WP_040285373.1.
- Phosphoenolpyruvate [cytosol] + D-Glucosamine [extracellular space] -> D-Glucosamine 6-phosphate [cytosol] + Pyruvate [cytosol]. D-glucosamine transport via PEP:Pyr PTS, encoded by WP_040285404.1 and WP_040285405.1 and WP_082023235.1.
- Phosphoenolpyruvate [cytosol] + D-Glucose [extracellular space] -> D-Glucose 6-phosphate [cytosol] + Pyruvate [cytosol]. D-glucose transport via PEP:Pyr PTS, encoded by WP_082023235.1 or (WP_040287449.1 and WP_082023235.1) or (WP_040285404.1 and WP_040285405.1 and WP_082023235.1).
- D-Glucuronate [extracellular space] + H+ [extracellular space] <-> D-Glucuronate [cytosol] + H+ [cytosol]. D-glucuronate transport via proton symport, reversible, encoded by WP_040285373.1.
- ATP [cytosol] + H2O [cytosol] + L-Glutamate [extracellular space] -> ADP [cytosol] + L-Glutamate [cytosol] + H+ [cytosol] + Phosphate [cytosol]. L-glutamate transport via ABC system (EC 3.6.3.21), encoded by WP_040285418.1 and WP_040285653.1.
- L-Glutamate [extracellular space] + H+ [extracellular space] <-> L-Glutamate [cytosol] + H+ [cytosol]. L glutamate transport via proton symport  reversible, encoded by WP_040287166.1 or WP_040287388.1.
- L-Glutamate [extracellular space] + Sodium [extracellular space] -> L-Glutamate [cytosol] + Sodium [cytosol]. Na+/glutamate symport, encoded by WP_040285560.1 or WP_040287166.1.
- ATP [cytosol] + H2O [cytosol] + Glycine betaine [extracellular space] -> ADP [cytosol] + Glycine betaine [cytosol] + H+ [cytosol] + Phosphate [cytosol]. Glycine betaine transport via ABC system, encoded by (WP_040287699.1 and WP_040287700.1) or (WP_040287408.1 and WP_040287409.1 and WP_040287742.1).
- Glycine betaine [extracellular space] + H+ [extracellular space] <-> Glycine betaine [cytosol] + H+ [cytosol]. Glycine betaine transport via proton symport, reversible, encoded by WP_040285961.1 or WP_040286548.1 or WP_040287681.1.
- ATP [cytosol] + H2O [cytosol] + Glycerol 3-phosphate [extracellular space] -> ADP [cytosol] + Glycerol 3-phosphate [cytosol] + H+ [cytosol] + Phosphate [cytosol]. Sn-Glycerol 3-phosphate transport via ABC system (EC 3.6.3.20), encoded by WP_040287484.1 and WP_040287485.1 and WP_040287486.1.
- ATP [cytosol] + H2O [cytosol] + Hexanesulfonate [extracellular space] -> ADP [cytosol] + H+ [cytosol] + Phosphate [cytosol] + Hexanesulfonate [cytosol]. Hexanesulfonate transport via ABC system, no gene assigned.
- Hg2+ [extracellular space] <-> Hg2+ [cytosol]. Mercury transport, encoded by WP_040287183.1.
- ATP [cytosol] + H2O [cytosol] + L-Isoleucine [extracellular space] -> ADP [cytosol] + H+ [cytosol] + L-Isoleucine [cytosol] + Phosphate [cytosol]. L-isoleucine transport via ABC system, encoded by WP_040285720.1 and WP_040285721.1 and WP_040285722.1 and WP_040285994.1 and WP_040285995.1.
- H+ [extracellular space] + L-Isoleucine [extracellular space] <-> H+ [cytosol] + L-Isoleucine [cytosol]. L isoleucine reversible transport via proton symport, encoded by WP_040286141.1 or WP_052461826.1.
- H+ [extracellular space] + Myo-Inositol [extracellular space] <-> H+ [cytosol] + Myo-Inositol [cytosol]. Inositol transport in via proton symport, no gene assigned.
- ATP [cytosol] + H2O [cytosol] + L-Leucine [extracellular space] -> ADP [cytosol] + H+ [cytosol] + L-Leucine [cytosol] + Phosphate [cytosol]. L-leucine transport via ABC system, encoded by WP_040285720.1 and WP_040285721.1 and WP_040285722.1 and WP_040285994.1 and WP_040285995.1.
- H+ [extracellular space] + L-Leucine [extracellular space] <-> H+ [cytosol] + L-Leucine [cytosol]. L leucine reversible transport via proton symport, encoded by WP_040286141.1 or WP_052461826.1.
- H+ [extracellular space] + D-Malate [extracellular space] -> H+ [cytosol] + D-Malate [cytosol]. D malate transport in via proton symport, no gene assigned.
- L-Lactate [cytosol] + Sodium [cytosol] + 2 H+ [extracellular space] + L-Malate [extracellular space] -> 2 H+ [cytosol] + L-Malate [cytosol] + L-Lactate [extracellular space] + Sodium [extracellular space]. Malate HNa lactate antiporter, encoded by WP_040286095.1.
- ATP [cytosol] + H2O [cytosol] + Maltotriose [extracellular space] -> ADP [cytosol] + H+ [cytosol] + Maltotriose [cytosol] + Phosphate [cytosol]. Maltotriose transport via ABC system (EC 3.6.3), no gene assigned.
- ATP [cytosol] + H2O [cytosol] + L-Methionine [extracellular space] -> ADP [cytosol] + H+ [cytosol] + L-Methionine [cytosol] + Phosphate [cytosol]. L-methionine transport via ABC system, encoded by WP_040285734.1 and WP_040285735.1 and WP_040285736.1.
- ATP [cytosol] + H2O [cytosol] + L Methionine S oxide [extracellular space] -> ADP [cytosol] + H+ [cytosol] + Phosphate [cytosol] + L Methionine S oxide [cytosol]. L methionine S oxide transport via ABC system, encoded by WP_040285734.1 and WP_040285735.1 and WP_040285736.1.
- ATP [cytosol] + H2O [cytosol] + L methionine R oxide [extracellular space] -> ADP [cytosol] + H+ [cytosol] + Phosphate [cytosol] + L methionine R oxide [cytosol]. L methionine R oxide transport via ABC system, encoded by WP_040285734.1 and WP_040285735.1 and WP_040285736.1.
- Magnesium [extracellular space] -> Magnesium [cytosol]. Magnesium transport in/out via permease (no H+), encoded by WP_052461655.1 or WP_082023236.1.
- ATP [cytosol] + H2O [cytosol] + Mn2+ [extracellular space] -> ADP [cytosol] + H+ [cytosol] + Mn2+ [cytosol] + Phosphate [cytosol]. Manganese transport via ABC system (EC 3.6.3.35), encoded by WP_040286054.1 or (WP_040286624.1 and WP_040286625.1).
- H+ [extracellular space] + Mn2+ [extracellular space] -> H+ [cytosol] + Mn2+ [cytosol]. Manganese transport in via proton symport, encoded by WP_040285864.1.
- ATP [cytosol] + H2O [cytosol] + Molybdate [extracellular space] -> ADP [cytosol] + H+ [cytosol] + Molybdate [cytosol] + Phosphate [cytosol]. Molybdate transport via ABC system (EC 3.6.3.29), encoded by WP_040286500.1 and WP_040286501.1 and WP_040286502.1.
- Nitrite [cytosol] + H+ [extracellular space] -> H+ [cytosol] + Nitrite [extracellular space]. Nitrite transport out via proton antiport, encoded by WP_040287648.1.
- ATP [cytosol] + H2O [cytosol] + Phosphate [extracellular space] -> ADP [cytosol] + H+ [cytosol] + 2 Phosphate [cytosol]. Phosphate transport via ABC system (EC 3.6.3.27), encoded by WP_098060152.1 or (WP_040286438.1 and WP_040287222.1 and WP_082023315.1 and WP_082023316.1 and WP_098060152.1).
- 3 Sodium [extracellular space] + Phosphate [extracellular space] -> 3 Sodium [cytosol] + Phosphate [cytosol]. Phosphate transport in/out via three Na+ symporter, encoded by WP_040286618.1.
- ATP [cytosol] + H2O [cytosol] + L-Proline [extracellular space] -> ADP [cytosol] + H+ [cytosol] + Phosphate [cytosol] + L-Proline [cytosol]. L-proline transport via ABC system, encoded by WP_040287699.1 and WP_040287700.1.
- H+ [extracellular space] + Raffinose [extracellular space] -> H+ [cytosol] + Raffinose [cytosol]. Raffinose transport in via proton symport, no gene assigned.
- H+ [extracellular space] + Riboflavin [extracellular space] -> H+ [cytosol] + Riboflavin [cytosol]. Riboflavin transport in via proton symport, encoded by WP_040286753.1.
- H+ [extracellular space] + Sulfate [extracellular space] -> H+ [cytosol] + Sulfate [cytosol]. Sulfate transport in via proton symport, encoded by WP_040285440.1 or WP_082023439.1.
- ATP [cytosol] + H2O [cytosol] + Spermidine [extracellular space] -> ADP [cytosol] + H+ [cytosol] + Phosphate [cytosol] + Spermidine [cytosol]. Spermidine transport via ABC system (EC 3.6.3.31), encoded by WP_040286994.1 and WP_040286996.1 and WP_040287291.1 and WP_098060156.1.
- Sulfur [extracellular space] <-> Sulfur [cytosol]. Sulfur diffusion, spontaneous (no gene).
- Phosphoenolpyruvate [cytosol] + Sucrose [extracellular space] -> Pyruvate [cytosol] + Sucrose 6-phosphate [cytosol]. Sucrose transport via PEP:Pyr PTS, encoded by (WP_040285073.1 and WP_040285404.1 and WP_040285405.1) or (WP_040285404.1 and WP_040285405.1 and WP_040287354.1).
- Succinate [cytosol] + L-tartrate [extracellular space] <-> L-tartrate [cytosol] + Succinate [extracellular space]. Tartrate/succinate antiporter, no gene assigned.
- H+ [extracellular space] + Thymidine [extracellular space] -> H+ [cytosol] + Thymidine [cytosol]. Thymidine transport in via proton symport, encoded by WP_040287398.1.
- Phosphoenolpyruvate [cytosol] + Trehalose [extracellular space] -> Pyruvate [cytosol] + Alpha,alpha'-Trehalose 6-phosphate [cytosol]. Trehalose transport via PEP:Pyr PTS (EC 2.7.1.69), encoded by WP_040285073.1 and WP_040285404.1 and WP_040285405.1.
- H+ [extracellular space] + Uracil [extracellular space] -> H+ [cytosol] + Uracil [cytosol]. Uracil transport in via proton symport, encoded by WP_040286918.1.
- H+ [extracellular space] + Urate [extracellular space] <-> H+ [cytosol] + Urate [cytosol]. Urate permease, encoded by WP_040285035.1 or WP_040286776.1.
- ATP [cytosol] + H2O [cytosol] + L-Valine [extracellular space] -> ADP [cytosol] + H+ [cytosol] + Phosphate [cytosol] + L-Valine [cytosol]. L-valine transport via ABC system, encoded by WP_040285720.1 and WP_040285721.1 and WP_040285722.1 and WP_040285994.1 and WP_040285995.1.
- H+ [extracellular space] + L-Valine [extracellular space] <-> H+ [cytosol] + L-Valine [cytosol]. L valine reversible transport via proton symport, encoded by WP_040286141.1 or WP_052461826.1.
- H+ [extracellular space] + Xanthine [extracellular space] -> H+ [cytosol] + Xanthine [cytosol]. Xanthine transport in via proton symport, encoded by WP_040285035.1 or WP_040286776.1 or WP_040287400.1.
- Zinc [cytosol] + H+ [extracellular space] + Potassium [extracellular space] -> H+ [cytosol] + Potassium [cytosol] + Zinc [extracellular space]. Zinc transport out via antiport, encoded by WP_040287675.1.
- ATP [cytosol] + H2O [cytosol] + Zinc [extracellular space] -> ADP [cytosol] + H+ [cytosol] + Phosphate [cytosol] + Zinc [cytosol]. Zinc transport via ABC system (EC 3.6.3.5), encoded by WP_040286054.1 or (WP_040286624.1 and WP_040286625.1) or (WP_040286054.1 and WP_052461697.1 and WP_052461698.1).